Thiamine metabolism - Natrinema pallidum
KEGG pathway npl00730
Organism: Natrinema pallidum (Prokaryotes > Archaea > Methanobacteriota > Natrinema)
The steps and any description are KEGG's general ones. This genome's genes are matched to them by orthology.
Class: Metabolism > Metabolism of cofactors and vitamins

Thiamine biosynthesis, archaea, AIR (+ NAD+) => TMP/TPP (module M00896, complete in this genome):
(1) Glycine + NAD+ => ADP-5-ethyl-4-methylthiazole-2-carboxylate. NAD+ + Glycine + Hydrogen sulfide <=> Nicotinamide + ADP-5-ethyl-4-methylthiazole-2-carboxylate + 3 H2O (R12026, EC 2.4.2.59). Catalysed by sulfide-dependent adenosine diphosphate thiazole synthase: FGF80_13125.
(2) ADP-5-ethyl-4-methylthiazole-2-carboxylate => 2-(2-Carboxy-4-methylthiazol-5-yl)ethyl phosphate. Reaction R10711. No gene is listed for this step.
(3) New starting compound: Aminoimidazole ribotide => 4-Amino-2-methyl-5-(phosphooxymethyl)pyrimidine. Aminoimidazole ribotide + S-Adenosyl-L-methionine <=> 4-Amino-2-methyl-5-(phosphooxymethyl)pyrimidine + 5'-Deoxyadenosine + L-Methionine + Formate + CO (R03472, EC 4.1.99.17). Catalysed by phosphomethylpyrimidine synthase: thiC (FGF80_14385).
(4) 4-Amino-2-methyl-5-(phosphooxymethyl)pyrimidine => 4-Amino-5-hydroxymethyl-2-methylpyrimidine diphosphate. ATP + 4-Amino-2-methyl-5-(phosphooxymethyl)pyrimidine <=> ADP + 4-Amino-5-hydroxymethyl-2-methylpyrimidine diphosphate (R04509, EC 2.7.4.7). Catalysed by hydroxymethylpyrimidine kinase / phosphomethylpyrimidine kinase / thiamine-phosphate diphosphorylase: thiD (FGF80_07090).
(5) 4-Amino-5-hydroxymethyl-2-methylpyrimidine diphosphate + 2-(2-Carboxy-4-methylthiazol-5-yl)ethyl phosphate => Thiamin monophosphate. 4-Amino-5-hydroxymethyl-2-methylpyrimidine diphosphate + 2-(2-Carboxy-4-methylthiazol-5-yl)ethyl phosphate <=> Thiamin monophosphate + Diphosphate + CO2 (R10712, EC 2.5.1.3). Catalysed by thiamine-phosphate pyrophosphorylase: thiE (FGF80_16720); hydroxymethylpyrimidine kinase / phosphomethylpyrimidine kinase / thiamine-phosphate diphosphorylase: thiD.
(6) Thiamin monophosphate => Thiamin diphosphate. ATP + Thiamin monophosphate <=> ADP + Thiamin diphosphate (R00617, EC 2.7.4.16). Catalysed by thiamine-monophosphate kinase: thiL (FGF80_09420).

Thiamine salvage pathway, HMP/HET => TMP (module M00899, complete in this genome):
(1) 5-(2-Hydroxyethyl)-4-methylthiazole => 4-Methyl-5-(2-phosphooxyethyl)thiazole. ATP + 5-(2-Hydroxyethyl)-4-methylthiazole <=> ADP + 4-Methyl-5-(2-phosphooxyethyl)thiazole (R04448, EC 2.7.1.50). Catalysed by hydroxyethylthiazole kinase: thiM (FGF80_16715).
(2) New starting compound: 4-Amino-5-hydroxymethyl-2-methylpyrimidine => 4-Amino-2-methyl-5-(phosphooxymethyl)pyrimidine. ATP + 4-Amino-5-hydroxymethyl-2-methylpyrimidine <=> ADP + 4-Amino-2-methyl-5-(phosphooxymethyl)pyrimidine (R03471, EC 2.7.1.49). Catalysed by hydroxymethylpyrimidine kinase / phosphomethylpyrimidine kinase / thiamine-phosphate diphosphorylase: thiD.
(3) 4-Amino-2-methyl-5-(phosphooxymethyl)pyrimidine => 4-Amino-5-hydroxymethyl-2-methylpyrimidine diphosphate. Reaction R04509 (thiD), as in step 4 of module M00896.
(4) 4-Amino-5-hydroxymethyl-2-methylpyrimidine diphosphate + 4-Methyl-5-(2-phosphooxyethyl)thiazole => Thiamin monophosphate. 4-Amino-5-hydroxymethyl-2-methylpyrimidine diphosphate + 4-Methyl-5-(2-phosphooxyethyl)thiazole <=> Diphosphate + Thiamin monophosphate (R03223, EC 2.5.1.3). Catalysed by thiamine-phosphate pyrophosphorylase: thiE; hydroxymethylpyrimidine kinase / phosphomethylpyrimidine kinase / thiamine-phosphate diphosphorylase: thiD.

Further reactions:
Adenylyl-[sulfur-carrier protein] => Thiocarboxy-[sulfur-carrier protein]. [Enzyme]-S-sulfanylcysteine + Adenylyl-[sulfur-carrier protein] + Reduced acceptor <=> AMP + Thiocarboxy-[sulfur-carrier protein] + [Enzyme]-cysteine + Acceptor (R07461, EC 2.8.1.4). Catalysed by tRNA uracil 4-sulfurtransferase: FGF80_11510.
Thiamin diphosphate => Thiamin triphosphate. Thiamin diphosphate + ADP <=> Thiamin triphosphate + AMP (R11319, EC 2.7.4.3). Catalysed by adenylate kinase: FGF80_06165.
Thiamine => 4-Amino-5-hydroxymethyl-2-methylpyrimidine + 5-(2-Hydroxyethyl)-4-methylthiazole. Thiamine + H2O <=> 4-Amino-5-hydroxymethyl-2-methylpyrimidine + 5-(2-Hydroxyethyl)-4-methylthiazole + H+ (R02133, EC 3.5.99.2). Catalysed by thiaminase (transcriptional activator TenA): tenA (FGF80_10845).
4-Amino-5-aminomethyl-2-methylpyrimidine => 4-Amino-5-hydroxymethyl-2-methylpyrimidine. 4-Amino-5-aminomethyl-2-methylpyrimidine + H2O <=> 4-Amino-5-hydroxymethyl-2-methylpyrimidine + Ammonia (R09993, EC 3.5.99.2). Catalysed by thiaminase (transcriptional activator TenA): tenA.

Modules complete in this genome:
Thiamine biosynthesis, archaea, AIR (+ NAD+) => TMP/TPP (M00896)
Thiamine salvage pathway, HMP/HET => TMP (M00899)
